# Homologous recombination - Geobacillus stearothermophilus
KEGG pathway gse03440
Organism: Geobacillus stearothermophilus (Prokaryotes > Bacteria > Bacilli > Geobacillus)
Genes are placed on KEGG's reference pathway by orthology. The organism may not use every step.
Class: Genetic Information Processing > Replication and repair

Homologous recombination (HR) is essential for the accurate repair of DNA double-strand breaks (DSBs), potentially lethal lesions. HR takes place in the late S-G2 phase of the cell cycle and involves the generation of a single-stranded region of DNA, followed by strand invasion, formation of a Holliday junction, DNA synthesis using the intact strand as a template, branch migration and resolution. It is investigated that RecA/Rad51 family proteins play a central role. The breast cancer susceptibility protein Brca2 and the RecQ helicase BLM (Bloom syndrome mutated) are tumor suppressors that maintain genome integrity, at least in part, through HR.

## Genes
GT50_04335: recombinase RecJ [K07462; EC 3.1.-.-]
GT50_09185: single-stranded DNA-binding protein [K03111]
GT50_07865: single-stranded DNA-binding protein [K03111]
GT50_09315: recombinase RecF [K03629]
GT50_03825: DNA recombination protein RecO [K03584]
GT50_09425: recombinase RecR [K06187]
GT50_02025: recombinase RecA [K03553]
GT50_02035: hypothetical protein [K03553]
GT50_05135: DNA polymerase I [K02335; EC 2.7.7.7]
GT50_04390: ATP-dependent DNA helicase RuvA [K03550]
GT50_04385: ATP-dependent DNA helicase RuvB [K03551; EC 5.6.2.4]
GT50_01350: hypothetical protein [K01159; EC 3.1.21.10]
GT50_02600: ATP-dependent DNA helicase [K03655; EC 5.6.2.4]
GT50_12530: ATPase AAA [K03655; EC 5.6.2.4]
GT50_09090: transcriptional regulator [K03655; EC 5.6.2.4]
GT50_04240: hypothetical protein [K03581; EC 3.1.11.5]
dnaE (GT50_05210): DNA polymerase III DnaE [K02337; EC 2.7.7.7]
polC (GT50_02225): DNA polymerase III PolC [K03763; EC 2.7.7.7]
GT50_09305: DNA polymerase III subunit beta [K02338; EC 2.7.7.7]
GT50_09415: DNA polymerase III subunit gamma/tau [K02343; EC 2.7.7.7]
GT50_03975: DNA polymerase III subunit delta [K02340; EC 2.7.7.7]
GT50_09490: DNA polymerase III subunit delta' [K02341; EC 2.7.7.7]
GT50_00750: hypothetical protein [K02342; EC 2.7.7.7]
GT50_02680: primosomal protein N' [K04066; EC 5.6.2.4]
